EMBL GEMs Petrimonas mucosa: NAD Metabolism
Organism: Petrimonas mucosa
6 reactions and 6 genes.
The model file names no subsystems; reactions are grouped by the subsystem or pathway that their identifiers have in BiGG, VMH, KEGG or MetaCyc, so a group may be only a fragment of its pathway.

1. Nicotinate-mononucleotide adenylyltransferase (NADS2), EC 6.3.5.1
   ATP + Deamino-NAD+ + L-Glutamine + H2O -> AMP + L-Glutamate + H+ + NAD+ + Diphosphate  (cytosol)
   Genes: WP_071136300.1

2. Nicotinamide ribonucleotide phosphohydrolase (NMNHYD), EC 3.1.3.5
   H2O + NMN -> Phosphate + N Ribosylnicotinamide C11H15N2O5  (cytosol)
   Genes: WP_071136383.1 or WP_071137031.1 or WP_071138171.1 or WP_083373159.1

3. Purine nucleoside phosphorylase (PNP), EC 2.4.2.1
   Phosphate + N Ribosylnicotinamide C11H15N2O5 <-> H+ + Nicotinamide + Alpha-D-Ribose 1-phosphate  (cytosol)
   Genes: WP_071136436.1

4. Nucleotide phosphatase (NP1), EC 2.4.2.1
   H+ + Nicotinate + Alpha-D-Ribose 1-phosphate -> Phosphate + Nicotinate D-ribonucleoside  (cytosol)
   Genes: WP_071136436.1

5. Nicotinate D-ribonucleotide synthase (ATP) (NICRNS), EC 2.7.1.173
   ATP + Nicotinate D-ribonucleoside -> ADP + H+ + Nicotinate D-ribonucleotide  (cytosol)
   Genes: WP_071136383.1 or WP_071137031.1 or WP_083373159.1

6. 5'-nucleotidase (NT5C), EC 3.1.3.5
   H2O + Nicotinate D-ribonucleotide -> Phosphate + Nicotinate D-ribonucleoside  (cytosol)
   Genes: WP_071138171.1